Glycolysis in Morchella conica CCBAS932

Class: Carbohydrate degradation. Proteins placed by automatic annotation (unreviewed entries).

Sub-pathway: D-glyceraldehyde 3-phosphate and glycerone phosphate from D-glucose
Step 1 of 4: hexokinase (EC 2.7.1.1). Genes: P167DRAFT_555234 (A0A3N4KS96)
  a D-hexose + ATP = a D-hexose 6-phosphate + ADP + H(+) [RHEA:22740]
  D-fructose + ATP = D-fructose 6-phosphate + ADP + H(+) [RHEA:16125]
Step 2 of 4: glucose-6-phosphate isomerase (EC 5.3.1.9). Genes: pgi (P167DRAFT_538823, A0A3N4KES7)
  alpha-D-glucose 6-phosphate = beta-D-fructose 6-phosphate [RHEA:11816]
Step 3 of 4: 6-phosphofructokinase (EC 2.7.1.11). Genes: P167DRAFT_533059 (A0A3N4KYQ6)
  beta-D-fructose 6-phosphate + ATP = beta-D-fructose 1,6-bisphosphate + ADP + H(+) [RHEA:16109]
Step 4 of 4: fructose-bisphosphate aldolase (EC 4.1.2.13). Genes: P167DRAFT_539615 (A0A3N4KF82), P167DRAFT_531212 (A0A3N4L450)
  beta-D-fructose 1,6-bisphosphate = D-glyceraldehyde 3-phosphate + dihydroxyacetone phosphate [RHEA:14729]

Sub-pathway: D-glyceraldehyde 3-phosphate from glycerone phosphate
Step 1 of 1: triose-phosphate isomerase (EC 5.3.1.1). Genes: P167DRAFT_539623 (A0A3N4KF79), P167DRAFT_550744 (A0A3N4L514)
  D-glyceraldehyde 3-phosphate = dihydroxyacetone phosphate [RHEA:18585]

Sub-pathway: pyruvate from D-glyceraldehyde 3-phosphate
Step 1 of 5: glyceraldehyde-3-phosphate dehydrogenase (phosphorylating) (EC 1.2.1.12); glyceraldehyde-3-phosphate dehydrogenase (NAD(P)(+)) (phosphorylating) (EC 1.2.1.59). Genes: P167DRAFT_187740 (A0A3N4KMI4), P167DRAFT_533001 (A0A3N4L1M8)
  D-glyceraldehyde 3-phosphate + phosphate + NAD(+) = (2R)-3-phospho-glyceroyl phosphate + NADH + H(+) [RHEA:10300]
Step 3 of 5: phosphoglycerate mutase (2,3-diphosphoglycerate-dependent) (EC 5.4.2.11); phosphoglycerate mutase (2,3-diphosphoglycerate-independent) (EC 5.4.2.12). Genes: P167DRAFT_536876 (A0A3N4KKV6)
  (2R)-2-phosphoglycerate = (2R)-3-phosphoglycerate [RHEA:15901]
Step 4 of 5: phosphopyruvate hydratase (EC 4.2.1.11). Genes: P167DRAFT_536880 (A0A3N4KKS5)
  (2R)-2-phosphoglycerate = phosphoenolpyruvate + H2O [RHEA:10164]
Step 5 of 5: pyruvate kinase (EC 2.7.1.40). Genes: P167DRAFT_533253 (A0A3N4KY53)
  pyruvate + ATP = phosphoenolpyruvate + ADP + H(+) [RHEA:18157]

Not placed at a step:
Other members. Genes: P167DRAFT_539721 (A0A3N4KBP8), P167DRAFT_603780 (A0A3N4KW10)
